Methylglyoxal degradation in Cyanidiococcus yangmingshanensis

Class: Secondary metabolite metabolism. Proteins placed by automatic annotation (unreviewed entries).

Sub-pathway: (R)-lactate from methylglyoxal
Step 1 of 2: lactoylglutathione lyase (EC 4.4.1.5). Genes: F1559_001713 (A0A7J7IDS2), F1559_001542 (A0A7J7IEC8)
  (R)-S-lactoylglutathione = methylglyoxal + glutathione [RHEA:19069]
